A KEGG organism pathway
Organism: Sinorhizobium kummerowiae (Prokaryotes > Bacteria > Alphaproteobacteria > Sinorhizobium)
Genes are placed on KEGG's reference pathway by orthology. The organism may not use every step.

Reaction sequence 1:
1) Acetyl-CoA <=> Acetyl phosphate. Acetyl-CoA + Orthophosphate <=> CoA + Acetyl phosphate (R00230, EC 2.3.1.8). Catalysed by phosphate acetyltransferase: pta (PZL22_000221).
2) Acetyl phosphate <=> Acetate. ATP + Acetate <=> ADP + Acetyl phosphate (R00315, EC 2.7.2.1). Catalysed by acetate kinase: PZL22_000109.

Reaction sequence 2 (genes listed for only part of it):
1) Acetyl-CoA => Pyruvate. Reaction R01196 or R10866. No gene is listed for this step.
2) Pyruvate => Phosphoenolpyruvate. ATP + Pyruvate + Orthophosphate <=> AMP + Phosphoenolpyruvate + Diphosphate (R00206, EC 2.7.9.1). Catalysed by pyruvate, orthophosphate dikinase: ppdK (PZL22_004545).
3) Phosphoenolpyruvate => Oxaloacetate. Reaction R00345. No gene is listed for this step.
* Alternative to steps 2-3: Pyruvate => Oxaloacetate. ATP + Pyruvate + HCO3- <=> ADP + Orthophosphate + Oxaloacetate (R00344, EC 6.4.1.1). Catalysed by pyruvate carboxylase: pyc (PZL22_003550).
4) Oxaloacetate => (S)-Malate. (S)-Malate + NAD+ <=> Oxaloacetate + NADH + H+ (R00342, EC 1.1.1.37). Catalysed by malate dehydrogenase: mdh (PZL22_003378).
5) (S)-Malate <=> Fumarate. (S)-Malate <=> Fumarate + H2O (R01082, EC 4.2.1.2). Catalysed by fumarate hydratase, class II: fumC (PZL22_002114).
6) Fumarate <=> Succinate. Quinone + Succinate <=> Hydroquinone + Fumarate (R02164, EC 1.3.5.1). Catalysed by succinate dehydrogenase flavoprotein subunit: sdhA (PZL22_003392); succinate dehydrogenase iron-sulfur subunit: PZL22_003391; succinate dehydrogenase cytochrome b subunit: sdhC (PZL22_003394); succinate dehydrogenase membrane anchor subunit: sdhD (PZL22_003393).
7) Succinate => Succinyl-CoA. ATP + Succinate + CoA <=> ADP + Orthophosphate + Succinyl-CoA (R00405, EC 6.2.1.5). Catalysed by succinyl-CoA synthetase alpha subunit: sucD (PZL22_003376); succinyl-CoA synthetase beta subunit: sucC (PZL22_003377).
8) Succinyl-CoA => 2-Oxoglutarate. Reaction R01197. No gene is listed for this step.
9) 2-Oxoglutarate => Isocitrate. Isocitrate + NADP+ <=> 2-Oxoglutarate + CO2 + NADPH + H+ (R00267, EC 1.1.1.42). Catalysed by isocitrate dehydrogenase: PZL22_002046.
10) Isocitrate => cis-Aconitate. Isocitrate <=> cis-Aconitate + H2O (R01900, EC 4.2.1.3). Catalysed by aconitate hydratase: acnA (PZL22_000009), acnA (PZL22_003501).
11) cis-Aconitate => Citrate. Citrate <=> cis-Aconitate + H2O (R01325, EC 4.2.1.3). Catalysed by aconitate hydratase: acnA.
12) Citrate => (3S)-Citryl-CoA. Reaction R01322. No gene is listed for this step.
13) (3S)-Citryl-CoA => Oxaloacetate + Acetyl-CoA. Reaction R00354. No gene is listed for this step.

Further reactions:
* Acetyl-CoA => Malonyl-CoA. ATP + Acetyl-CoA + HCO3- <=> ADP + Orthophosphate + Malonyl-CoA (R00742, EC 6.4.1.2). Catalysed by acetyl-CoA carboxylase, biotin carboxylase subunit: accC (PZL22_001477); acetyl-CoA carboxylase carboxyl transferase subunit alpha: PZL22_002985; acetyl-CoA carboxylase carboxyl transferase subunit beta: accD (PZL22_003640); acetyl-CoA carboxylase biotin carboxyl carrier protein: accB (PZL22_001478).
* (S)-Methylmalonyl-CoA => (R)-Methylmalonyl-CoA. (R)-Methylmalonyl-CoA <=> (S)-Methylmalonyl-CoA (R02765, EC 5.1.99.1). Catalysed by methylmalonyl-CoA/ethylmalonyl-CoA epimerase: mce (PZL22_001441).
* (R)-Methylmalonyl-CoA <=> Succinyl-CoA (R00833, EC 5.4.99.2). Catalysed by methylmalonyl-CoA mutase: scpA (PZL22_000663).
* Acetoacetyl-CoA => Acetyl-CoA. 2 Acetyl-CoA <=> CoA + Acetoacetyl-CoA (R00238, EC 2.3.1.9). Catalysed by acetyl-CoA C-acetyltransferase: PZL22_004138, PZL22_004497, PZL22_004992, PZL22_000435, PZL22_001906, PZL22_003536.
* Formate + Tetrahydrofolate => 10-Formyltetrahydrofolate. Tetrahydrofolate + Formate + ATP <=> ADP + Orthophosphate + 10-Formyltetrahydrofolate (R00943, EC 6.3.4.3). Catalysed by formate--tetrahydrofolate ligase: PZL22_002722.
* 10-Formyltetrahydrofolate => 5,10-Methenyltetrahydrofolate. 5,10-Methenyltetrahydrofolate + H2O <=> 10-Formyltetrahydrofolate + H+ (R01655, EC 3.5.4.9). Catalysed by methylenetetrahydrofolate dehydrogenase (NADP+) / methenyltetrahydrofolate cyclohydrolase: folD (PZL22_003696), folD (PZL22_004282).
* 5,10-Methenyltetrahydrofolate => 5,10-Methylenetetrahydrofolate. 5,10-Methylenetetrahydrofolate + NADP+ <=> 5,10-Methenyltetrahydrofolate + NADPH (R01220, EC 1.5.1.5). Catalysed by methylenetetrahydrofolate dehydrogenase (NADP+) / methenyltetrahydrofolate cyclohydrolase: folD.
* 5,10-Methylenetetrahydrofolate => 5-Methyltetrahydrofolate. 5-Methyltetrahydrofolate + NAD+ <=> 5,10-Methylenetetrahydrofolate + NADH + H+ (R07168, EC 1.5.1.54). Catalysed by methylenetetrahydrofolate reductase (NADH): PZL22_002234, metF (PZL22_002536).
* Acetate => Acetyl-CoA. ATP + Acetate + CoA <=> AMP + Diphosphate + Acetyl-CoA (R00235, EC 6.2.1.1). Catalysed by acetyl-CoA synthetase: PZL22_002932, acs (PZL22_003596).

This pathway is Carbon fixation pathways in prokaryotes - Sinorhizobium kummerowiae.
KEGG pathway skm00720
Class: Metabolism > Energy metabolism

Carbon fixation is an important pathway for autotrophs living in various environments. Plants and cyanobacteria fix CO2 as organic compounds using solar energy mainly by the reductive pentose phosphate cycle (also called Calvin cycle, Calvin-Benson cycle, or Calvin-Benson-Bassham cycle). There are, at least, five additional carbon fixation pathways known to exist in autotrophic bacteria and archaea, which differ in reducing compounds, energy source, and oxygen sensitivity of enzymes. (i) The reductive citric acid cycle (Arnon-Buchanan cycle) is found in microaerophiles and anaerobes, such as green sulfur bacteria. In one complete turn of this cycle, four molecules of CO2 are fixed by the enzymes that are sensitive to oxygen, resulting in the production of one molecule of oxaloacetate, which is itself an intermediate of the cycle. (ii) The reductive acetyl-CoA pathway (Wood-Ljungdahl pathway) is found in strictly anaerobic bacteria and archaea (Proteobacteria, Planctomycetes, Spirochaetes, and Euryarchaeota), some of which are methane-forming. A bifunctional enzyme, carbon monoxide dehydrogenase/acetyl-CoA synthase, catalyzes the reactions from CO2 to CO and from CO2 to a methyl group, and then to generate acetyl-CoA. (iii) The 3-hydroxypropionate bicycle is found in some green non-sulphur bacteria of the family Chloroflexaceae. In one complete turn of this bicycle, three molecules of bicarbonate are converted into one molecule of pyruvate. In addition, this bicycle provides the secondary benefit of useful intermediates for biosynthesis: acetyl-CoA, glyoxylate, and succinyl-CoA. (iv) The hydroxypropionate-hydroxybutyrate cycle is found in aerobic Crenarchaeota, Acidianus, Metallosphaera, and Sulfolobales. Some of the intermediates and the carboxylation reactions are the same as in the 3-hydroxypropionate bicycle. One complete turn of this cycle generates two molecules of acetyl-CoA, one of which is reutilized in the the cycle and the other is removed for cell material biosynthesis. (v) The dicarboxylate-hydroxybutyrate cycle was named after its intermediates: succinate (a kind of dicarboxylate) and hydroxybutyrate. This cycle has been found only in Ignicoccus hospitals, a strictly anaerobic hyperthermophilic archaea. Recent genome study suggests that this cycle may exist in Desulfurococcales (to which Ignicoccus belongs) and Thermoproteales (a taxon close to the origin of archaea). The first half of the cycle, from acetyl-CoA to succinate-CoA, corresponds to the reductive citric acid cycle and the latter half of the cycle, from succinate-CoA to two molecules of acetyl-CoA, corresponds to the hydroxypropionate-hydroxybutyrate cycle.

Modules complete in this genome:
* Phosphate acetyltransferase-acetate kinase pathway, acetyl-CoA => acetate (M00579)
